# Two-component system - Francisella uliginis
KEGG pathway frx02020
Organism: Francisella uliginis (Prokaryotes > Bacteria > other Gammaproteobacteria > Francisella)
Genes are placed on KEGG's reference pathway by orthology. The organism may not use every step.
Class: Environmental Information Processing > Signal transduction

## Interactions and regulation (reference wiring, genes placed by orthology)
Potassium cation is linked to F7310_09985 [envZ] (relation type not given).
L-Noradrenaline/L-Adrenaline activates F7310_09210 [qseC].
F7310_09210 [qseC] activates F7310_02615 [qseB] by phosphorylation.
Potassium cation activates F7310_09800 [kdpD].
F7310_09800 [kdpD] activates F7310_09795 [kdpE] by phosphorylation.
F7310_09795 [kdpE] induces expression of F7310_09815 [kdpA], F7310_09810 [kdpB] and F7310_09805 [kdpC].
Ubiquinone/Menaquinone/2-Demethylmenaquinone inhibits F7310_05155 [arcB].
L-Noradrenaline/L-Adrenaline is linked to F7310_09210 [qseC] (relation type not given).

## Genes
F7310_00060: hypothetical protein [K09474; EC 3.1.3.2]
F7310_09985: hypothetical protein [K07638; EC 2.7.13.3]
F7310_09210: two-component sensor histidine kinase [K07645; EC 2.7.13.3]
F7310_02615: DNA-binding response regulator [K07666]
F7310_09800: histidine kinase [K07646; EC 2.7.13.3]
F7310_09795: DNA-binding response regulator [K07667]
F7310_09815: potassium-transporting ATPase subunit KdpA [K01546]
F7310_09810: potassium-transporting ATPase subunit B [K01547; EC 7.2.2.6]
F7310_09805: ATPase [K01548]
F7310_05155: hypothetical protein [K07648; EC 2.7.13.3]
F7310_00005: chromosomal replication initiator protein DnaA [K02313]
F7310_05340: D-alanyl-D-alanine carboxypeptidase [K07260; EC 3.4.17.14]
F7310_02370: NAD-dependent malic enzyme [K00027; EC 1.1.1.38]
F7310_00875: glutamine synthetase [K01915; EC 6.3.1.2]
F7310_07025: C4-dicarboxylate transporter DctA [K11103]
F7310_05505: hypothetical protein [K02650]
F7310_06230: prepilin-type N-terminal cleavage/methylation domain-containing protein [K02650]
F7310_02220: hypothetical protein [K02650]
F7310_02225: hypothetical protein [K02650]
F7310_02230: hypothetical protein [K02650]
F7310_00870: glutaminase A [K01425; EC 3.5.1.2]
F7310_09220: cytochrome BD oxidase subunit I [K00425; EC 7.1.1.7]
F7310_01000: cytochrome BD oxidase subunit I [K00425; EC 7.1.1.7]
F7310_09225: cytochrome C oxidase subunit II [K00426; EC 7.1.1.7]
F7310_00995: cytochrome d ubiquinol oxidase subunit II [K00426; EC 7.1.1.7]
F7310_09715: hypothetical protein [K12340]
F7310_04090: protein tyrosine phosphatase [K25307; EC 3.1.3.48]
